Pathway: Streptomycin biosynthesis - Altererythrobacter sp. B11
KEGG pathway alb00521
Organism: Altererythrobacter sp. B11 (Prokaryotes > Bacteria > Alphaproteobacteria > Altererythrobacter)
Projected from a reference pathway through KEGG orthologs, so not all of it need apply to this organism.
Class: Metabolism > Biosynthesis of other secondary metabolites

## dTDP-L-Rha biosynthesis, Glc-1P => dTDP-L-Rha (module M00793, complete in this genome)
1. D-Glucose 1-phosphate => dTDP-glucose. dTTP + D-Glucose 1-phosphate <=> Diphosphate + dTDP-glucose (R02328, EC 2.7.7.24). Catalysed by glucose-1-phosphate thymidylyltransferase: AEB_P0464.
2. dTDP-glucose => dTDP-4-oxo-6-deoxy-D-glucose. dTDP-glucose <=> dTDP-4-oxo-6-deoxy-D-glucose + H2O (R06513, EC 4.2.1.46). Catalysed by dTDP-glucose 4,6-dehydratase: AEB_P0462.
3. dTDP-4-oxo-6-deoxy-D-glucose <=> dTDP-4-dehydro-beta-L-rhamnose (R06514, EC 5.1.3.13). Catalysed by dTDP-4-dehydrorhamnose 3,5-epimerase: AEB_P0461.
4. dTDP-4-dehydro-beta-L-rhamnose => dTDP-L-rhamnose. dTDP-L-rhamnose + NADP+ <=> dTDP-4-dehydro-beta-L-rhamnose + NADPH + H+ (R02777, EC 1.1.1.133). Catalysed by dTDP-4-dehydrorhamnose reductase: AEB_P0463.

## Further reactions
- D-Glucose 6-phosphate <=> 1D-myo-Inositol 3-phosphate (R07324, EC 5.5.1.4). Catalysed by myo-inositol-1-phosphate synthase: AEB_P1948.
- 1D-myo-Inositol 3-phosphate => myo-Inositol. 1D-myo-Inositol 3-phosphate + H2O <=> myo-Inositol + Orthophosphate (R01187, EC 3.1.3.25). Catalysed by myo-inositol-1(or 4)-monophosphatase: AEB_P0513, AEB_P1803.
- D-Glucose => D-Glucose 6-phosphate. ATP + D-Glucose <=> ADP + D-Glucose 6-phosphate (R00299, EC 2.7.1.2). Catalysed by glucokinase: AEB_P1249.

## Modules complete in this genome
- dTDP-L-Rha biosynthesis, Glc-1P => dTDP-L-Rha (M00793)
